Phosphatidylethanolamine biosynthesis in Trabulsiella guamensis ATCC 49490

Class: Phospholipid metabolism. Proteins placed by automatic annotation (unreviewed entries).

Sub-pathway: phosphatidylethanolamine from CDP-diacylglycerol
Step 2 of 2: phosphatidylserine decarboxylase (EC 4.1.1.65). Genes: psd (GTGU_02052, A0A085AAN0)
  a 1,2-diacyl-sn-glycero-3-phospho-L-serine + H(+) = a 1,2-diacyl-sn-glycero-3-phosphoethanolamine + CO2 [RHEA:20828]
